A KEGG organism pathway
Organism: Salinivibrio kushneri (Prokaryotes > Bacteria > other Gammaproteobacteria > Salinivibrio)
Genes are placed on KEGG's reference pathway by orthology. The organism may not use every step.

Genes:
* FCN78_05640: peptidase M4 family protein [K08604; EC 3.4.24.25]
* FCN78_13840: hemagglutinin [K08604; EC 3.4.24.25]

The pathway described above: Vibrio cholerae infection - Salinivibrio kushneri
KEGG pathway sks05110
Class: Human Diseases > Infectious disease: bacterial
